CTP biosynthesis via de novo pathway in Enterococcus columbae DSM 7374 = ATCC 51263

Class: Pyrimidine metabolism. Proteins placed by automatic annotation (unreviewed entries).

Sub-pathway: UDP from UMP (UMPK route)
Step 1 of 1: UMP kinase (EC 2.7.4.22). Genes: pyrH (I568_00305, S1NEZ5)
  UMP + ATP = UDP + ADP [RHEA:24400]

Sub-pathway: CTP from UDP
Step 2 of 2: CTP synthase (glutamine hydrolyzing) (EC 6.3.4.2). Genes: pyrG (I568_00623, S0KJ67)
  UTP + L-glutamine + ATP + H2O = CTP + L-glutamate + ADP + phosphate + 2 H(+) [RHEA:26426]
  L-glutamine + H2O = L-glutamate + NH4(+) [RHEA:15889]
  UTP + NH4(+) + ATP = CTP + ADP + phosphate + 2 H(+) [RHEA:16597]
